Organism: Erysipelothrix larvae. Proteins placed by automatic annotation (unreviewed entries).

Sub-pathway: L-homoserine from L-aspartate
Step 1 of 3: aspartate kinase (EC 2.7.2.4). Genes: AOC36_04480 (A0A109UGV1)
  L-aspartate + ATP = 4-phospho-L-aspartate + ADP [RHEA:23776]
Step 2 of 3: aspartate-semialdehyde dehydrogenase (EC 1.2.1.11). Genes: asd (AOC36_04485, A0A0X8GZS8)
  L-aspartate 4-semialdehyde + phosphate + NADP(+) = 4-phospho-L-aspartate + NADPH + H(+) [RHEA:24284]
Step 3 of 3: homoserine dehydrogenase (EC 1.1.1.3). Genes: AOC36_04475 (A0A0X8GZF5)
  L-homoserine + NADP(+) = L-aspartate 4-semialdehyde + NADPH + H(+) [RHEA:15761]

Pathway: L-methionine biosynthesis via de novo pathway (amino-acid biosynthesis) in Erysipelothrix larvae.
